AGORA2 Mycobacterium abscessus subsp bolletii BD: Lysine metabolism
Organism: Mycobacterium abscessus subsp bolletii BD
11 reactions and 12 genes.
Reactions are grouped by the subsystem they have in other AGORA2 strains.

1. 4-hydroxy-tetrahydrodipicolinate synthase (4HTHDS)
   L-Aspartate 4-semialdehyde + Pyruvate <-> 4-hydroxy-tetrahydrodipicolinate + H2O + H+  (cytoplasm)
   Genes: 1091046.3.1040.peg or 1091046.3.2945.peg

2. 4-hydroxy-tetrahydrodipicolinate reductase (4HTHDR)
   4-hydroxy-tetrahydrodipicolinate + H+ + NADH <-> H2O + NAD+ + 2,3,4,5-Tetrahydrodipicolinate  (cytoplasm)
   Genes: 1091046.3.2956.peg

3. tetrahydrodipicolinate succinylase (THDPS), EC 2.3.1.117
   H2O + Succinyl-CoA + 2,3,4,5-Tetrahydrodipicolinate -> CoA + N-Succinyl-2-L-amino-6-oxoheptanedioate  (cytoplasm)
   Genes: 1091046.3.1322.peg

4. succinyldiaminopimelate transaminase (SDPTA), EC 2.6.1.17
   2-Oxoglutarate + N-Succinyl-LL-2,6-diaminoheptanedioate <-> L-glutamate + N-Succinyl-2-L-amino-6-oxoheptanedioate  (cytoplasm)
   Genes: 1091046.3.1315_9.peg

5. Acetyl-L,L-diaminopimelate aminotransferase (ACEDIPIT), EC 2.6.1.-
   2-Oxoglutarate + N6-Acetyl-LL-2,6-diaminoheptanedioate <-> N Acetyl L 2 amino 6 oxopimelate + L-glutamate  (cytoplasm)
   Genes: 1091046.3.4809.peg

6. N-acetyl-L,L-diaminopimelate deacetylase (DAPDA), EC 3.5.1.47
   H2O + N6-Acetyl-LL-2,6-diaminoheptanedioate <-> LL-2,6-Diaminoheptanedioate + Acetate  (cytoplasm)
   Genes: 1091046.3.2902_17.peg

7. diaminopimelate epimerase (DAPE), EC 5.1.1.7
   LL-2,6-Diaminoheptanedioate <-> meso-2,6-Diaminoheptanedioate  (cytoplasm)
   Genes: Mycobacterium_abscessus_subsp_bolletii_BD__.RAST.CDS.2945

8. L-Lysine:oxygen 2-oxidoreductase (decarboxylating) (LYS2OX)
   L-lysine + O2 -> 5-Aminopentanamide + CO2 + H2O  (cytoplasm)
   Genes: Mycobacterium_abscessus_subsp_bolletii_BD__.RAST.CDS.769

9. 5-Aminopentanamide amidohydrolase (APENTAMAH), EC 3.5.1.30
   5-Aminopentanamide + H2O -> 5-Aminopentanoate + Ammonium  (cytoplasm)
   Genes: Mycobacterium_abscessus_subsp_bolletii_BD__.RAST.CDS.770

10. lysine decarboxylase (LYSDC), EC 4.1.1.18
   H+ + L-lysine -> 1,5-Diaminopentane + CO2  (cytoplasm)
   Genes: Mycobacterium_abscessus_subsp_bolletii_BD__.RAST.CDS.2417

11. succinyl-diaminopimelate desuccinylase (SDPDS), EC 3.5.1.18
   H2O + N-Succinyl-LL-2,6-diaminoheptanedioate -> LL-2,6-Diaminoheptanedioate + Succinate  (cytoplasm)
   Genes: 1091046.3.1323.peg

Genes: 1091046.3.2956.peg, 1091046.3.1040.peg, 1091046.3.2945.peg, 1091046.3.4809.peg, Mycobacterium_abscessus_subsp_bolletii_BD__.RAST.CDS.770, 1091046.3.2902_17.peg, Mycobacterium_abscessus_subsp_bolletii_BD__.RAST.CDS.2945, Mycobacterium_abscessus_subsp_bolletii_BD__.RAST.CDS.769, Mycobacterium_abscessus_subsp_bolletii_BD__.RAST.CDS.2417, 1091046.3.1323.peg, 1091046.3.1315_9.peg, 1091046.3.1322.peg